(R)-pantothenate biosynthesis in Lacticaseibacillus pantheris DSM 15945 = JCM 12539 = NBRC 106106

Class: Cofactor biosynthesis. Proteins placed by automatic annotation (unreviewed entries).

Sub-pathway: (R)-pantoate from 3-methyl-2-oxobutanoate
Step 2 of 2: 2-dehydropantoate 2-reductase (EC 1.1.1.169). Genes: FC50_GL001993 (A0A0R1U0K3)
  (R)-pantoate + NADP(+) = 2-dehydropantoate + NADPH + H(+) [RHEA:16233]
